Cell wall biosynthesis in Eubacterium hallii L2 7
Subsystem of AGORA2 Eubacterium hallii L2 7, a genome-scale metabolic model of Eubacterium hallii L2 7, version 2.01. It holds 48 reactions and 23 genes.

reaction | equation | compartment | EC | gene rule | PMID
R07384 | CMP + 2 H+ + Plasmenylethanolamine <=> 1-Alkenyl-2-acylglycerol + CDP-ethanolamine(1-) | cytosol | - | g.1364.peg.1684 | -
CDP-glycerol polyglycerophosphate glycerophosphotransferase | N-Acetyl-beta-D-mannosaminyl-1,4-N-acetyl-D- glucosaminyldiphosphoundecaprenol + 45 CDPglycerol <=> 45 CMP + 45 H+ + Prenol-45n teichoic acid | cytosol | - | - | -
D-alanine-polyphosphoribitol ligase | 45 D-alanine + 45 ATP + Prenol-45n teichoic acid => 45 AMP + 45 H2O + 45 Diphosphate + Prenol-45n teichoic acid-alanine substituted | cytosol | - | - | -
Teichoic acid D-alanine substituted export | Peptidoglycan polymer (n-1 subunits) + Prenol-45n teichoic acid-alanine substituted <=> glycerol teichoic acid (n=45), linked, D-ala substituted + Undecaprenyl phosphate | cytosol | - | - | -
UDP-N-acetylglucosamine:undecaprenylphosphate N-acetylglucosamine -1-phosphate transferase | UDP-N-acetyl-alpha-D-glucosamine(2-) + Undecaprenyl phosphate => UMP + Undecaprenyl diphospho N-acetyl-glucosamine | cytosol | 2.7.8.33 | - | -
Minor teichoic acid synthesis (n=30) | H2O + 30 UDP-N-acetyl-D-galactosamine(2-) + 30 UDPglucose <=> minor teichoic acid (acetylgalactosamine glucose phosphate, n=30) + 30 UDP + 30 UMP | cytosol | - | - | -
teichuronic acid n=45 unlinked GalNAc-GlcA repeated | 45 UDP-N-acetyl-D-galactosamine(2-) + 45 UDP-D-glucuronate <=> 45 H+ + teichuronic acid (GlcA + GalNac, 45 repeating unit) + 45 UDP + 45 UMP | cytosol | - | unknown genes and g.1364.peg.437 and unknown gene | -
phospho-N-acetylmuramoyl-pentapeptide-transferase (gamma-glutamate) | UDP-N-acetylmuramoyl-L-alanyl-gamma-D-glutamyl-L-lysyl-D-alanyl-D-alanine + Undecaprenyl phosphate => Undecaprenyl-diphospho-N-acetylmuramoyl-L-alanyl-gamma-D-glutamyl-L-lysyl-D-alanyl-D-alanine + UMP | cytosol | 2.7.8.13 | g.1364.peg.1684 | -
UDP-N-acetylglucosamine-N-acetylmuramyl-(pentapeptide)pyrophosphoryl-undecaprenol N-acetylglucosamine transferase | Undecaprenyl-diphospho-N-acetylmuramoyl-L-alanyl-gamma-D-glutamyl-L-lysyl-D-alanyl-D-alanine + UDP-N-acetyl-alpha-D-glucosamine(2-) => H+ + Undecaprenyl-diphospho-N-acetylmuramoyl-(N-acetylglucosamine)-L-alanyl-gamma-D-glutamyl-L-lysyl-D-alanyl-D-alanine + UDP | cytosol | 2.4.1.227 | g.1364.peg.2410 | -
glutamine synthetase (uaaGgla) | ATP + Ammonium + Undecaprenyl-diphospho-N-acetylmuramoyl-(N-acetylglucosamine)-L-alanyl-gamma-D-glutamyl-L-lysyl-D-alanyl-D-alanine => ADP + H+ + phosphate + Undecaprenyl-diphospho-N-acetylmuramoyl-(N-acetylglucosamine)-L-alanyl-D-isoglutaminyl-L-lysyl-D-alanyl-D-alanine | cytosol | 6.3.1.2 | g.1364.peg.1667 | -
phospho-N-acetylmuramoyl-pentapeptide-transferase (meso-2,6-diaminopimelate) | Undecaprenyl phosphate + UDP-N-acetylmuramoyl-L-alanyl-D-glutamyl-meso-2,6-diaminopimeloyl-D-alanyl-D-alanine => Undecaprenyl-diphospho-N-acetylmuramoyl-L-alanyl-D-glutamyl-meso-2,6-diaminopimeloyl-D-alanyl-D-alanine + UMP | cytosol | 2.7.8.13 | g.1364.peg.1684 | -
UDP-N-acetylglucosamine-N-acetylmuramyl-(pentapeptide)pyrophosphoryl-undecaprenol N-acetylglucosamine transferase | UDP-N-acetyl-alpha-D-glucosamine(2-) + Undecaprenyl-diphospho-N-acetylmuramoyl-L-alanyl-D-glutamyl-meso-2,6-diaminopimeloyl-D-alanyl-D-alanine => H+ + Undecaprenyl-diphospho-N-acetylmuramoyl-(N-acetylglucosamine)-L-ala-D-glu-meso-2,6-diaminopimeloyl-D-ala-D-ala + UDP | cytosol | 2.4.1.227 | g.1364.peg.2410 | -
glutamine synthetase (uaagmda) | ATP + Ammonium + Undecaprenyl-diphospho-N-acetylmuramoyl-(N-acetylglucosamine)-L-ala-D-glu-meso-2,6-diaminopimeloyl-D-ala-D-ala => ADP + H+ + phosphate + Undecaprenyl-diphospho-N-acetylmuramoyl-(N-acetylglucosamine)-L-alanyl-D-glutaminyl-meso-2,6-diaminopimeloyl-D-alanyl-D-alanine | cytosol | 6.3.1.2 | g.1364.peg.1667 | -
Peptidoglycan subunit synthesis | Peptidoglycan polymer (n-1 subunits) + H+ + Undecaprenyl-diphospho-N-acetylmuramoyl-(N-acetylglucosamine)-L-ala-D-glu-meso-2,6-diaminopimeloyl-D-ala-D-ala => Peptidoglycan polymer (n subunits) + CO2 + Undecaprenyl diphosphate | cytosol | - | g.1364.peg.1197 or g.1364.peg.1759 | -
undecaprenyl-diphosphatase | H2O + Undecaprenyl diphosphate => H+ + phosphate + Undecaprenyl phosphate | cytosol | 3.6.1.27 | g.1364.peg.547 | -
Teichoic acid glucose substituted export | Peptidoglycan polymer (n-1 subunits) + Prenol-45n teichoic acid-glucose substituted <=> glycerol teichoic acid (n=45), linked, glucose substituted + Undecaprenyl phosphate | cytosol | - | - | -
Teichoic acid unsubstituted export | Peptidoglycan polymer (n-1 subunits) + Prenol-45n teichoic acid <=> glycerol teichoic acid (n=45), linked, unsubstituted + Undecaprenyl phosphate | cytosol | - | - | -
Polyglycerol-phosphate alpha-glucosyltransferase | Prenol-45n teichoic acid + 45 UDPglucose <=> 45 H+ + Prenol-45n teichoic acid-glucose substituted + 45 UDP | cytosol | - | - | -
Ethanolamine ammonia-lyase | Ethanolamine => Acetaldehyde + Ammonium | cytosol | 4.3.1.7 | g.1364.peg.618 | -
glucosamine-1-phosphate N-acetyltransferase | Acetyl-CoA + D-Glucosamine 1-phosphate => N-Acetyl-D-glucosamine 1-phosphate + CoA + H+ | cytosol | 2.3.1.157 | g.1364.peg.769 and unknown gene | -
glutamine synthetase (uaaAgld) | ATP + Ammonium + Undecaprenyl-diphospho-N-acetylmuramoyl-(N-acetylglucosamine)-L-alanyl-D-glutamyl-L-lysyl-D-alanyl-D-alanine => ADP + H+ + phosphate + Undecaprenyl-diphospho-N-acetylmuramoyl-(N-acetylglucosamine)-L-alanyl-D-glutaminyl-L-lysyl-D-alanyl-D-alanine | cytosol | 6.3.1.2 | g.1364.peg.1667 | -
Hexadecanoyl(palmitoyl)-glycerol-3-phosphate O-acyltransferase | Glycerol 3-phosphate + fa6coa,Iso-C16:0 CoA Isohexadecanoyl-CoA <=> 1-hexadecanoyl-sn-glycerol 3-phosphate + CoA | cytosol | - | g.1364.peg.1612 and g.1364.peg.581 | -
isoheptadecanoyl-UDP-glucosyltransferase (monoglucosyl) | 1,2-Diisoheptadecanoyl-sn-glycerol + UDPglucose <=> H+ + Monoglucosyl-1,2 diisoheptadecanoylglycerol + UDP | cytosol | - | - | -
isoheptadecanoyl-UDP-glucosyltransferase (diglucosyl) | Monoglucosyl-1,2 diisoheptadecanoylglycerol + UDPglucose <=> Diglucosyl-1,2 diisoheptadecanoylglycerol + H+ + UDP | cytosol | - | - | -
isoheptadecanoyl-lipoteichoic acid synthesis (n=24), linked, unsubstituted | 24 CDPglycerol + Diglucosyl-1,2 diisoheptadecanoylglycerol <=> 24 CMP + 24 H+ + Isoheptadecanoyllipoteichoic acid (n=24), linked, unsubstituted | cytosol | 2.7.8.12 | - | -
Isoheptadecanoyl-lipoteichoic acid synthesis n=24 linked glucose substituted | Isoheptadecanoyllipoteichoic acid (n=24), linked, unsubstituted + 24 UDPglucose <=> 24 H+ + Isoheptadecanoyllipoteichoic acid (n=24), linked, glucose substituted + 24 UDP | cytosol | - | - | -
Isoheptadecanoyl-lipoteichoic acid synthesis n=24 unlinked D-alanine substituted | 24 D-alanine + 24 ATP + Isoheptadecanoyllipoteichoic acid (n=24), linked, unsubstituted => 24 AMP + 24 H2O + Isoheptadecanoyllipoteichoic acid (n=24), linked, D-alanine substituted + 24 Diphosphate | cytosol | - | - | -
isoheptadecanoyl-lipoteichoic acid synthesis (n=24), linked, N-acetylglucosamine substituted | Isoheptadecanoyllipoteichoic acid (n=24), linked, unsubstituted + 24 UDP-N-acetyl-alpha-D-glucosamine(2-) <=> 24 H+ + Isoheptadecanoyllipoteichoic acid (n=24), linked, N-acetyl-D-glucosamine + 24 UDP | cytosol | 2.7.8.- | - | -
phosphoglucosamine mutase | D-Glucosamine 1-phosphate <=> D-Glucosamine 6-phosphate | cytosol | 5.4.2.10 | g.1364.peg.1717 or g.1364.peg.781 or g.1364.peg.1638 or g.1364.peg.1910 or g.1364.peg.1105 | -
Stearoyl-glycerol-3-phosphate O-acyltransferase | Glycerol 3-phosphate + Stearoyl-CoA (n-C18:0CoA) => 1-octadecanoyl-sn-glycerol 3-phosphate + CoA | cytosol | - | g.1364.peg.1612 and g.1364.peg.581 | -
Stearoyl-UDP-glucosyltransferase monoglucosyl | 1,2-Diacyl-sn-glycerol (dioctadecanoyl, n-C18:0) + UDPglucose => H+ + Monoglucosyl-1,2 distearoylglycerol + UDP | cytosol | - | - | -
Stearoyl-UDP-glucosyltransferase diglucosyl | Monoglucosyl-1,2 distearoylglycerol + UDPglucose => Diglucosyl-1,2 distearoylglycerol + H+ + UDP | cytosol | - | - | -
stearoyl-lipoteichoic acid synthesis (n=24), linked, unsubstituted | 24 CDPglycerol + Diglucosyl-1,2 distearoylglycerol <=> 24 CMP + 24 H+ + Stearoyllipoteichoic acid (n=24), linked, unsubstituted | cytosol | 2.7.8.12 | - | -
Stearoyl-lipoteichoic acsd synthesis n=24 linked glucose substituted | Stearoyllipoteichoic acid (n=24), linked, unsubstituted + 24 UDPglucose <=> 24 H+ + Stearoyllipoteichoic acid (n=24), linked, glucose substituted + 24 UDP | cytosol | - | - | -
Stearoyl-lipoteichoic acid synthesis n=24 unlinked D-alanine substituted | 24 D-alanine + 24 ATP + Stearoyllipoteichoic acid (n=24), linked, unsubstituted => 24 AMP + 24 H2O + 24 Diphosphate + Stearoyllipoteichoic acid (n=24), linked, D-alanine substituted | cytosol | - | - | -
stearoyl-lipoteichoic acid synthesis (n=24), linked, N-acetylglucosamine substituted | Stearoyllipoteichoic acid (n=24), linked, unsubstituted + 24 UDP-N-acetyl-alpha-D-glucosamine(2-) <=> 24 H+ + Stearoyllipoteichoic acid (n=24), linked, N-acetyl-D-glucosamine + 24 UDP | cytosol | 2.7.8.- | - | -
Tetradecanoyl-CoA(myristoyl)-glycerol-3-phosphate O-acyltransferase | Glycerol 3-phosphate + Tetradecanoyl-CoA (n-C14:0CoA) <=> 1-tetradecanoyl-sn-glycerol 3-phosphate + CoA | cytosol | - | g.1364.peg.581 and g.1364.peg.1612 | -
DTDP-4-Dehydrorhamnose 3, 5-Epimerase | dTDP-4-dehydro-6-deoxy-alpha-D-glucose(2-) => dTDP-4-dehydro-6-deoxy-L-mannose(2-) | cytosol | 5.1.3.13 | g.1364.peg.2891 | -
anteisoheptadecanoyl-lipoteichoic acid synthesis (n=24), linked, unsubstituted | 24 CDPglycerol + Diglucosyl-1,2 dianteisoheptadecanoylglycerol <=> Anteisoheptadecanoyllipoteichoic acid (n=24), linked, unsubstituted + 24 CMP + 24 H+ | cytosol | 2.7.8.12 | - | -
Anteisoheptadecanoyl-lipoteichoic acid synthesis n=24 linked glucose substituted | Anteisoheptadecanoyllipoteichoic acid (n=24), linked, unsubstituted + 24 UDPglucose <=> Anteisoheptadecanoyllipoteichoic acid (n=24), linked, glucose substituted + 24 H+ + 24 UDP | cytosol | - | - | -
Anteisoheptadecanoyl-lipoteichoic acid synthesis n=24 unlinked D-alanine substituted | Anteisoheptadecanoyllipoteichoic acid (n=24), linked, unsubstituted + 24 D-alanine + 24 ATP => Anteisoheptadecanoyllipoteichoic acid (n=24), linked, D-alanine substituted + 24 AMP + 24 H2O + 24 Diphosphate | cytosol | - | - | -
anteisoheptadecanoyl-lipoteichoic acid synthesis (n=24), linked, N-acetylglucosamine substituted | Anteisoheptadecanoyllipoteichoic acid (n=24), linked, unsubstituted + 24 UDP-N-acetyl-alpha-D-glucosamine(2-) <=> Anteisoheptadecanoyllipoteichoic acid (n=24), linked, N-acetyl-D-glucosamine + 24 H+ + 24 UDP | cytosol | 2.7.8.- | - | -
UDP-N-acetylenolpyruvoylglucosamine reductase | H+ + NADPH + UDP-N-acetyl-3-O-(1-carboxyvinyl)-D-glucosamine => NADP+ + UDP-N-acetylmuramate | cytosol | 1.1.1.158 | g.1364.peg.1238 | -
UDP-N-acetylmuramoyl-L-alanine synthetase | L-alanine + ATP + UDP-N-acetylmuramate => ADP + H+ + phosphate + UDP-N-acetylmuramoyl-L-alanine | cytosol | 6.3.2.8 | g.1364.peg.1760 | -
UDP-N-acetylmuramoyl-L-alanyl-D-glutamate synthetase | ATP + D-Glutamate + UDP-N-acetylmuramoyl-L-alanine => ADP + H+ + phosphate + UDP-N-acetylmuramoyl-L-alanyl-D-glutamate | cytosol | 6.3.2.9 | g.1364.peg.1575 | -
UDP-N-acetylmuramoyl-L-alanyl-D-glutamyl-meso-2,6-diaminopimelate synthetase | meso-2,6-Diaminoheptanedioate + ATP + UDP-N-acetylmuramoyl-L-alanyl-D-glutamate => ADP + H+ + phosphate + UDP-N-acetylmuramoyl-L-alanyl-D-gamma-glutamyl-meso-2,6-diaminopimelate | cytosol | 6.3.2.13 | g.1364.peg.1247 | -
UDP-N-acetylmuramoyl-L-alanyl-D-glutamyl-meso-2,6-diaminopimeloyl-D-alanyl-D-alanine synthetase | D-Alanyl-D-alanine + ATP + UDP-N-acetylmuramoyl-L-alanyl-D-gamma-glutamyl-meso-2,6-diaminopimelate => ADP + H+ + phosphate + UDP-N-acetylmuramoyl-L-alanyl-D-glutamyl-meso-2,6-diaminopimeloyl-D-alanyl-D-alanine | cytosol | 6.3.2.15 | g.1364.peg.1848 | -
Undecaprenyl diphosphate synthase | Farnesyl diphosphate + 8 Isopentenyl diphosphate => 8 Diphosphate + Undecaprenyl diphosphate | cytosol | 2.5.1.31 | g.1364.peg.5 | -

Genes: g.1364.peg.1684, g.1364.peg.618, g.1364.peg.769, g.1364.peg.1667, g.1364.peg.1612, g.1364.peg.581, g.1364.peg.1197, g.1364.peg.1759, g.1364.peg.1717, g.1364.peg.781, g.1364.peg.1638, g.1364.peg.1910, g.1364.peg.1105, g.1364.peg.2891, g.1364.peg.437, g.1364.peg.1247, g.1364.peg.2410, g.1364.peg.1575, g.1364.peg.1760, g.1364.peg.1238, g.1364.peg.547, g.1364.peg.5, g.1364.peg.1848